A KEGG organism pathway
Organism: Enterococcus lactis (Prokaryotes > Bacteria > Bacilli > Enterococcus)
The steps and any description are KEGG's general ones. This genome's genes are matched to them by orthology.

[Reactions]
* Chloroacetic acid => Glycolate. Chloroacetic acid + H2O <=> Glycolate + Hydrochloric acid (R05287, EC 3.8.1.2). Catalysed by 2-haloacid dehalogenase: I4Q40_00930.
* trans-3-Chloro-2-propene-1-ol => trans-3-Chloroallyl aldehyde. trans-3-Chloro-2-propene-1-ol + NAD+ <=> trans-3-Chloroallyl aldehyde + NADH + H+ (R05233, EC 1.1.1.1). Catalysed by S-(hydroxymethyl)glutathione dehydrogenase / alcohol dehydrogenase: I4Q40_01755; acetaldehyde dehydrogenase / alcohol dehydrogenase: adhE (I4Q40_01140).
* cis-3-Chloro-2-propene-1-ol => cis-3-Chloroallyl aldehyde. cis-3-Chloro-2-propene-1-ol + NAD+ <=> cis-3-Chloroallyl aldehyde + NADH + H+ (R05234, EC 1.1.1.1). Catalysed by S-(hydroxymethyl)glutathione dehydrogenase / alcohol dehydrogenase: I4Q40_01755; acetaldehyde dehydrogenase / alcohol dehydrogenase: adhE.

Name of this pathway: Chloroalkane and chloroalkene degradation - Enterococcus lactis
KEGG pathway elac00625
Class: Metabolism > Xenobiotics biodegradation and metabolism
